Organism: Thermoanaerobacter uzonensis DSM 18761. Proteins placed by automatic annotation (unreviewed entries).

Member: D-alanine--D-alanine ligase (EC 6.3.2.4). Genes: ddl (SAMN02745195_01427, A0A1M4XDV3)
  2 D-alanine + ATP = D-alanyl-D-alanine + ADP + phosphate + H(+) [RHEA:11224]
Member: UDP-N-acetylmuramate dehydrogenase (EC 1.3.1.98). Genes: murB (SAMN02745195_02211, A0A1M5A643)
  UDP-N-acetyl-alpha-D-muramate + NADP(+) = UDP-N-acetyl-3-O-(1-carboxyvinyl)-alpha-D-glucosamine + NADPH + H(+) [RHEA:12248]
Member: glutamate racemase (EC 5.1.1.3). Genes: murI (SAMN02745195_00562, A0A1M4U0M6)
  L-glutamate = D-glutamate [RHEA:12813]
Member: UDP-N-acetylmuramoyl-L-alanine--D-glutamate ligase (EC 6.3.2.9). Genes: murD (SAMN02745195_01289, A0A1M4WUC5)
  UDP-N-acetyl-alpha-D-muramoyl-L-alanine + D-glutamate + ATP = UDP-N-acetyl-alpha-D-muramoyl-L-alanyl-D-glutamate + ADP + phosphate + H(+) [RHEA:16429]
Member: UDP-N-acetylglucosamine 1-carboxyvinyltransferase (EC 2.5.1.7). Genes: murA (SAMN02745195_00074, A0A1M4SAJ8), murA (SAMN02745195_01292, A0A1M4WTN7), murA (SAMN02745195_02112, A0A1M4ZUK4)
  phosphoenolpyruvate + UDP-N-acetyl-alpha-D-glucosamine = UDP-N-acetyl-3-O-(1-carboxyvinyl)-alpha-D-glucosamine + phosphate [RHEA:18681]
Member: UDP-N-acetylmuramate--L-alanine ligase (EC 6.3.2.8). Genes: murC (SAMN02745195_01398, A0A1M4XB26)
  UDP-N-acetyl-alpha-D-muramate + L-alanine + ATP = UDP-N-acetyl-alpha-D-muramoyl-L-alanine + ADP + phosphate + H(+) [RHEA:23372]
Member: UDP-N-acetylmuramoyl-L-alanyl-D-glutamate--2,6-diaminopimelate ligase (EC 6.3.2.13). Genes: murE (SAMN02745195_01286, A0A1M4WU17)
  UDP-N-acetyl-alpha-D-muramoyl-L-alanyl-D-glutamate + meso-2,6-diaminopimelate + ATP = UDP-N-acetyl-alpha-D-muramoyl-L-alanyl-gamma-D-glutamyl-meso-2,6-diaminopimelate + ADP + phosphate + H(+) [RHEA:23676]
Member: peptidoglycan glycosyltransferase (EC 2.4.99.28). Genes: SAMN02745195_00213 (A0A1M4SNY7), rodA (SAMN02745195_01912, A0A1M4Z598)
  [GlcNAc-(1->4)-Mur2Ac(oyl-L-Ala-gamma-D-Glu-L-Lys-D-Ala-D-Ala)](n)-di-trans,octa-cis-undecaprenyl diphosphate + beta-D-GlcNAc-(1->4)-Mur2Ac(oyl-L-Ala-gamma-D-Glu-L-Lys-D-Ala-D-Ala)-di-trans,octa-cis-undecaprenyl diphosphate = [GlcNAc-(1->4)-Mur2Ac(oyl-L-Ala-gamma-D-Glu-L-Lys-D-Ala-D-Ala)](n+1)-di-trans,octa-cis-undecaprenyl diphosphate + di-trans,octa-cis-undecaprenyl diphosphate + H(+) [RHEA:23708]
Member: UDP-N-acetylmuramoyl-tripeptide--D-alanyl-D-alanine ligase (EC 6.3.2.10). Genes: murF (SAMN02745195_01287, A0A1M4WTG2)
  D-alanyl-D-alanine + UDP-N-acetyl-alpha-D-muramoyl-L-alanyl-gamma-D-glutamyl-meso-2,6-diaminopimelate + ATP = UDP-N-acetyl-alpha-D-muramoyl-L-alanyl-gamma-D-glutamyl-meso-2,6-diaminopimeloyl-D-alanyl-D-alanine + ADP + phosphate + H(+) [RHEA:28374]
Member: phospho-N-acetylmuramoyl-pentapeptide-transferase (EC 2.7.8.13). Genes: mraY (SAMN02745195_01288, A0A1M4WTJ2)
  UDP-N-acetyl-alpha-D-muramoyl-L-alanyl-gamma-D-glutamyl-meso-2,6-diaminopimeloyl-D-alanyl-D-alanine + di-trans,octa-cis-undecaprenyl phosphate = di-trans,octa-cis-undecaprenyl diphospho-N-acetyl-alpha-D-muramoyl-L-alanyl-D-glutamyl-meso-2,6-diaminopimeloyl-D-alanyl-D-alanine + UMP [RHEA:28386]
Member: undecaprenyldiphospho-muramoylpentapeptide beta-N-acetylglucosaminyltransferase (EC 2.4.1.227). Genes: murG (SAMN02745195_01291, A0A1M4WTV5)
  di-trans,octa-cis-undecaprenyl diphospho-N-acetyl-alpha-D-muramoyl-L-alanyl-D-glutamyl-meso-2,6-diaminopimeloyl-D-alanyl-D-alanine + UDP-N-acetyl-alpha-D-glucosamine = di-trans,octa-cis-undecaprenyl diphospho-[N-acetyl-alpha-D-glucosaminyl-(1->4)]-N-acetyl-alpha-D-muramoyl-L-alanyl-D-glutamyl-meso-2,6-diaminopimeloyl-D-alanyl-D-alanine + UDP + H(+) [RHEA:31227]
Member: lipid II isoglutaminyl synthase (glutamine-hydrolyzing) (EC 6.3.5.13); glutaminase (EC 3.5.1.2). Genes: gatD (SAMN02745195_01709, A0A1M4YF85)
  beta-D-GlcNAc-(1->4)-Mur2Ac(oyl-L-Ala-gamma-D-Glu-L-Lys-D-Ala-D-Ala)-di-trans,octa-cis-undecaprenyl diphosphate + L-glutamine + ATP + H2O = beta-D-GlcNAc-(1->4)-Mur2Ac(oyl-L-Ala-D-isoglutaminyl-L-Lys-D-Ala-D-Ala)-di-trans,octa-cis-undecaprenyl diphosphate + L-glutamate + ADP + phosphate + H(+) [RHEA:57928]
  L-glutamine + H2O = L-glutamate + NH4(+) [RHEA:15889]
Member: lipid II isoglutaminyl synthase (glutamine-hydrolyzing) (EC 6.3.5.13). Genes: murT (SAMN02745195_01710, A0A1M4YFQ4)
  beta-D-GlcNAc-(1->4)-Mur2Ac(oyl-L-Ala-gamma-D-Glu-L-Lys-D-Ala-D-Ala)-di-trans,octa-cis-undecaprenyl diphosphate + L-glutamine + ATP + H2O = beta-D-GlcNAc-(1->4)-Mur2Ac(oyl-L-Ala-D-isoglutaminyl-L-Lys-D-Ala-D-Ala)-di-trans,octa-cis-undecaprenyl diphosphate + L-glutamate + ADP + phosphate + H(+) [RHEA:57928]
  beta-D-GlcNAc-(1->4)-Mur2Ac(oyl-L-Ala-gamma-D-Glu-L-Lys-D-Ala-D-Ala)-di-trans,octa-cis-undecaprenyl diphosphate + ATP = beta-D-GlcNAc-(1->4)-Mur2Ac(oyl-L-Ala-gamma-D-O-P-Glu-L-Lys-D-Ala-D-Ala)-di-trans,octa-cis-undecaprenyl diphosphate + ADP [RHEA:59488]
  beta-D-GlcNAc-(1->4)-Mur2Ac(oyl-L-Ala-gamma-D-O-P-Glu-L-Lys-D-Ala-D-Ala)-di-trans,octa-cis-undecaprenyl diphosphate + NH4(+) = beta-D-GlcNAc-(1->4)-Mur2Ac(oyl-L-Ala-D-isoglutaminyl-L-Lys-D-Ala-D-Ala)-di-trans,octa-cis-undecaprenyl diphosphate + phosphate + H(+) [RHEA:57932]
Other members. Genes: murJ (SAMN02745195_00090, A0A1M4SBU6), SAMN02745195_00828 (A0A1M4V3X8), SAMN02745195_00842 (A0A1M4V536), SAMN02745195_01936 (A0A1M4Z7Z5), amj (SAMN02745195_02028, A0A1M4ZJY1)

Pathway: peptidoglycan biosynthesis (cell wall biogenesis) in Thermoanaerobacter uzonensis DSM 18761.
